Xylan Metabolism in Flavobacterium johnsoniae UW101 UW101 ATCC 17061
Subsystem of EMBL GEMs Flavobacterium johnsoniae UW101 UW101 ATCC 17061, a genome-scale metabolic model of Flavobacterium johnsoniae UW101 UW101 ATCC 17061. It holds 6 reactions and 4 genes.
The model file names no subsystems; reactions are grouped by the subsystem or pathway that their identifiers have in BiGG, VMH, KEGG or MetaCyc, so a group may be only a fragment of its pathway.

1. Alpha-glucuronidase, de-branching xylan (GLCURS1)
   H2O + Xylan (4 backbone units, 1 glcur side chain) ⇌ D-Glucuronate + Xylotetraose  (cytosol)
   Genes: FJOH_RS10390 [WP_012024065_1]

2. Exo-xylosidase (XYLOS1)
   3 H2O + Xylotetraose ⇌ 4 D-Xylose  (cytosol)
   Genes: FJOH_RS10635 [WP_012024113_1] or FJOH_RS17560 [WP_012025375_1]

3. Exo-xylosidase (XYLOS2)
   2 H2O + Xylotriose ⇌ 3 D-Xylose  (cytosol)
   Genes: FJOH_RS10635 [WP_012024113_1] or FJOH_RS17560 [WP_012025375_1]

4. Exo-xylosidase (XYLOS3)
   H2O + Xylobiose ⇌ 2 D-Xylose  (cytosol)
   Genes: FJOH_RS10635 [WP_012024113_1] or FJOH_RS17560 [WP_012025375_1]

5. Xylanase (endo-acting) (extracellular) (XYL2e)
   H2O + Xylan (12 backbone units, 3 glcur side chain) → Xylan (4 backbone units, 1 glcur side chain) + Xylan (8 backbone units, 2 glcur side chain)  (extracellular space)
   Genes: FJOH_RS10405 [WP_012024068_1]

6. Xylanase (endo-acting) (extracellular) (XYLe)
   H2O + Xylan (8 backbone units, 2 glcur side chain) → 2 Xylan (4 backbone units, 1 glcur side chain)  (extracellular space)
   Genes: FJOH_RS10405 [WP_012024068_1]

Genes: FJOH_RS10390, FJOH_RS10405, FJOH_RS10635, FJOH_RS17560